Tricarboxylic acid cycle in Picrophilus oshimae DSM 9789

Class: Carbohydrate metabolism. Proteins placed by automatic annotation (unreviewed entries).

Sub-pathway: isocitrate from oxaloacetate
Step 1 of 2: citrate synthase (unknown stereospecificity) (EC 2.3.3.16); citrate (Si)-synthase (EC 2.3.3.1). Genes: SAMN02745355_0082 (A0A8G2FVF7)
  oxaloacetate + acetyl-CoA + H2O = citrate + CoA + H(+) [RHEA:16845]

Sub-pathway: succinate from succinyl-CoA (ligase route)
Step 1 of 1: succinate--CoA ligase (ADP-forming) (EC 6.2.1.5); succinate--CoA ligase (GDP-forming) (EC 6.2.1.4). Genes: sucD (SAMN02745355_1134, A0A8G2FXF6)
  succinate + ATP + CoA = succinyl-CoA + ADP + phosphate [RHEA:17661]
  GTP + succinate + CoA = succinyl-CoA + GDP + phosphate [RHEA:22120]
